Nucleotide excision repair - Dactylosporangium roseum
KEGG pathway dros03420
Organism: Dactylosporangium roseum (Prokaryotes > Bacteria > Actinomycetota > Dactylosporangium)
Projected from a reference pathway through KEGG orthologs, so not all of it need apply to this organism.
Only part of this genome's gene assignments is listed here.
Class: Genetic Information Processing > Replication and repair

Nucleotide excision repair (NER) is a mechanism to recognize and repair bulky DNA damage caused by compounds, environmental carcinogens, and exposure to UV-light. In humans hereditary defects in the NER pathway are linked to at least three diseases: xeroderma pigmentosum (XP), Cockayne syndrome (CS), and trichothiodystrophy (TTD). The repair of damaged DNA involves at least 30 polypeptides within two different sub-pathways of NER known as transcription-coupled repair (TCR-NER) and global genome repair (GGR-NER). TCR refers to the expedited repair of lesions located in the actively transcribed strand of genes by RNA polymerase II (RNAP II). In GGR-NER the first step of damage recognition involves XPC-hHR23B complex together with XPE complex (in prokaryotes, uvrAB complex). The following steps of GGR-NER and TCR-NER are similar.

Genes:
ligA (Drose_07600): DNA ligase (NAD+) [K01972; EC 6.5.1.2]
ligA (Drose_22385): DNA ligase (NAD+) [K01972; EC 6.5.1.2]
polA (Drose_28150): DNA polymerase I [K02335; EC 2.7.7.7]
Drose_05080: ATP-dependent DNA helicase UvrD2 [K03657; EC 5.6.2.4]
pcrA (Drose_33725): DNA helicase PcrA [K03657; EC 5.6.2.4]
uvrB (Drose_28135): excinuclease ABC subunit B [K03702]
uvrC (Drose_09480): excinuclease ABC subunit C [K03703]
mfd (Drose_33590): transcription-repair coupling factor (superfamily II helicase) [K03723; EC 5.6.2.4]
